A KEGG organism pathway
Organism: Esox lucius (northern pike) (Eukaryotes > Animals > Fishes > other Teleostei)
Genes are placed on KEGG's reference pathway by orthology. The organism may not use every step.

Interactions and regulation (reference wiring, genes placed by orthology):
* Key: -> activation, -| inhibition, => induced expression, =| repressed expression, --- binding, -+- dissociation, ..> indirect effect, -/- lost interaction, ... state change.
* irak4 --- myd88; irak1
* irak1 -> nfkbiaa/nfkbiab (phosphorylation)
* nfkbiaa/nfkbiab --- rel
* fbxw11a/fbxw11b -> nfkbiaa/nfkbiab (ubiquitination)
* duox -> Hydrogen peroxide
* mapk14b group (mapk14b, mapk13, mapk12a, mapk12b, mapk11, mapk14a, zgc:171775) -> atf2 (phosphorylation)
* ube2d4 group (ube2d4, ube2d1b, ube2d2, 105010549 [UBE2D], 105010898 [UBE2D], 105015883 [UBE2D], 105029919 [UBE2D]) --- ube2v1/ube2v2; birc2
* ube2v1/ube2v2 --- ube2nb/ube2na
* birc2 --- ube2nb/ube2na
* birc2 --- casp8 group (casp8, casp10, 105006190 [CASP8], 105009870 [CASP8], 105021271 [CASP8]) (ubiquitination)
* casp8 group --- fadd
* map3k7/105015746 [MAP3K7] -> map2k7 (phosphorylation)
* map3k7/105015746 [MAP3K7] --- tab2
* map2k7 -> mapk8b group (mapk8b, mapk8a, mapk10, 105024911 [JNK], 105025816 [JNK]) (phosphorylation)
* ikbkb -> nfkb1 (phosphorylation)
* faf1 -| nfkb1

Genes:
* 105013454: N-acetylmuramoyl-L-alanine amidase-like isoform X1 [K01446]
* fadd (105017350): FAS-associated death domain protein [K02373]
* nfkb1 (105029910): nuclear factor NF-kappa-B p105 subunit isoform X1 [K02580]
* fbxw11a (105026178): F-box and WD-40 domain protein 1/11 [K03362]
* fbxw11b (105029256): F-box and WD-40 domain protein 1/11 [K03362]
* 105006190: caspase-8 isoform X1 [K04398; EC 3.4.22.61]
* 105009870: caspase-8 isoform X1 [K04398; EC 3.4.22.61]
* casp8 (105021259): caspase-8-like isoform X1 [K04398; EC 3.4.22.61]
* 105021271: caspase-7 [K04398; EC 3.4.22.61]
* casp10 (105024762): caspase-8 [K04398; EC 3.4.22.61]
* tab2 (105017897): TGF-beta-activated kinase 1 and MAP3K7-binding protein 2 isoform X1 [K04404]
* 105015746: mitogen-activated protein kinase kinase kinase 7 [K04427; EC 2.7.11.25]
* map3k7 (105017873): mitogen-activated protein kinase kinase kinase 7 isoform X1 [K04427; EC 2.7.11.25]
* map3k4 (105008100): mitogen-activated protein kinase kinase kinase 4 isoform X3 [K04428; EC 2.7.11.25]
* map2k7 (105021508): dual specificity mitogen-activated protein kinase kinase 7 isoform X1 [K04431; EC 2.7.12.2]
* mapk8b (105006595): mitogen-activated protein kinase 8 isoform X1 [K04440; EC 2.7.11.24]
* 105024911: mitogen-activated protein kinase 9-like isoform X1 [K04440; EC 2.7.11.24]
* 105025816: mitogen-activated protein kinase 9 isoform X1 [K04440; EC 2.7.11.24]
* mapk8a (105027233): mitogen-activated protein kinase 8 isoform X2 [K04440; EC 2.7.11.24]
* mapk10 (105031053): mitogen-activated protein kinase 10 isoform X1 [K04440; EC 2.7.11.24]
* mapk14b (105007426): mitogen-activated protein kinase 14A isoform X1 [K04441; EC 2.7.11.24]
* mapk13 (105013860): mitogen-activated protein kinase 13 [K04441; EC 2.7.11.24]
* mapk12a (105018147): mitogen-activated protein kinase 12 isoform X1 [K04441; EC 2.7.11.24]
* mapk12b (105020225): mitogen-activated protein kinase 12 [K04441; EC 2.7.11.24]
* mapk11 (105020226): mitogen-activated protein kinase 11 [K04441; EC 2.7.11.24]
* zgc:171775 (105023872): mitogen-activated protein kinase 12 [K04441; EC 2.7.11.24]
* mapk14a (105023895): mitogen-activated protein kinase 14A isoform X1 [K04441; EC 2.7.11.24]
* jun (105011734): transcription factor AP-1 [K04448]
* june (105020506): transcription factor AP-1 [K04448]
* jun (105022094): transcription factor AP-1 [K04448]
* atf2 (105016218): cyclic AMP-dependent transcription factor ATF-2 [K04450]
* myd88 (105007691): myeloid differentiation primary response protein MyD88 [K04729]
* irak1 (105028326): interleukin-1 receptor-associated kinase 1 [K04730; EC 2.7.11.1]
* irak4 (105026619): interleukin-1 receptor-associated kinase 4 isoform X1 [K04733; EC 2.7.11.1]
* nfkbiaa (105015312): NF-kappa-B inhibitor alpha [K04734]
* nfkbiab (105015478): NF-kappa-B inhibitor alpha [K04734]
* 105010549: ubiquitin-conjugating enzyme E2 D [K06689; EC 2.3.2.23]
* 105010898: ubiquitin-conjugating enzyme E2 D [K06689; EC 2.3.2.23]
* ube2d4 (105014240): ubiquitin-conjugating enzyme E2 D [K06689; EC 2.3.2.23]
* 105015883: ubiquitin-conjugating enzyme E2 D [K06689; EC 2.3.2.23]
* ube2d1b (105026292): ubiquitin-conjugating enzyme E2 D1 [K06689; EC 2.3.2.23]
* ube2d2 (105026747): ubiquitin-conjugating enzyme E2 D2 [K06689; EC 2.3.2.23]
* 105029919: ubiquitin-conjugating enzyme E2 D [K06689; EC 2.3.2.23]
* ikbkb (105014298): inhibitor of nuclear factor kappa-B kinase subunit beta [K07209; EC 2.7.11.10]
* rel (105008500): c-Rel proto-oncogene protein [K09254]
* 105005841: ankyrin-2 isoform X1 [K09255]
* ank2b (105020772): ankyrin-2 isoform X1 [K09255]
* ube2nb (105005930): ubiquitin-conjugating enzyme E2 N [K10580; EC 2.3.2.23]
* ube2na (105022147): ubiquitin-conjugating enzyme E2 N [K10580; EC 2.3.2.23]
* ube2v1 (105016719): ubiquitin-conjugating enzyme E2 variant 1 isoform X1 [K10704]
* ube2v2 (105019525): ubiquitin-conjugating enzyme E2 variant 2 [K10704]
* duox (105018355): dual oxidase 1 [K13411; EC 1.6.3.1, 1.11.1.-]
* birc2 (105006427): baculoviral IAP repeat-containing protein 2 isoform X1 [K16060]
* faf1 (105026378): FAS-associated factor 1 [K20703]

This pathway is Toll and Imd signaling pathway - Esox lucius (northern pike).
KEGG pathway els04624
Class: Organismal Systems > Immune system

Insects, such as Drosophila, have evolved complex mechanisms to combat microbial infection. TOLL and IMD pathways are responsible for the immune response that functions through the production of antimicrobial peptides (AMPs). The TOLL pathway mainly detects fungi, Gram-positive bacteria and virulence factors (proteases et al.). Activation of the TOLL pathway results in degradation of Cactus and localization of Dorsal and Dif to the nucleus. On the other hand, the IMD pathway responses to Gram-negative bacteria and leads to the activation of Relish. Dorsal, Dif and Relish induce the transcriptional up-regulation of AMPs in the nucleus.
